Organism: Agrococcus sediminis. Proteins placed by automatic annotation (unreviewed entries).

Sub-pathway: protein N(6)-(lipoyl)lysine from octanoyl-[acyl-carrier-protein]
Step 1 of 2: lipoyl(octanoyl) transferase (EC 2.3.1.181). Genes: lipB (FQ330_12085, A0A5M8Q6S6)
  octanoyl-[ACP] + L-lysyl-[protein] = N(6)-octanoyl-L-lysyl-[protein] + holo-[ACP] + H(+) [RHEA:17665]
Step 2 of 2: lipoyl synthase (EC 2.8.1.8). Genes: lipA (FQ330_12080, A0A5M8Q8P3)
  [[Fe-S] cluster scaffold protein carrying a second [4Fe-4S](2+) cluster] + N(6)-octanoyl-L-lysyl-[protein] + 2 oxidized [2Fe-2S]-[ferredoxin] + 2 S-adenosyl-L-methionine + 4 H(+) = [[Fe-S] cluster scaffold protein] + N(6)-[(R)-dihydrolipoyl]-L-lysyl-[protein] + 4 Fe(3+) + 2 hydrogen sulfide + 2 5'-deoxyadenosine + 2 L-methionine + 2 reduced [2Fe-2S]-[ferredoxin] [RHEA:16585]

Pathway: protein lipoylation via endogenous pathway (protein modification) in Agrococcus sediminis.
